# Propionyl-CoA carboxylase

Organism: Bos taurus

## Subunits
Pyruvate carboxylase, mitochondrial (PC, UniProt Q866R1), EC 6.4.1.1. Pyruvate carboxylase catalyzes a 2-step reaction, involving the ATP-dependent carboxylation of the covalently attached biotin in the first step and the transfer of the carboxyl group to pyruvate in the second. Catalyzes in a tissue specific manner, the initial reactions of glucose (liver, kidney) and lipid (adipose tissue, liver, brain) synthesis from pyruvate (By similarity).
Propionyl-CoA carboxylase beta chain, mitochondrial (PCCB, UniProt Q2TBR0), EC 6.4.1.3

## Reactions catalysed
Propionyl-CoA + Hydrogen carbonate + Adenosine triphosphate => S-Methylmalonyl-CoA + Adenosine diphosphate + Hydrogen